Chlorella Ohadii GEM (fayazsoleymani/c_ohadii_GEM): chelerythrine biosynthesis
Organism: Chlorella ohadii
3 reactions and 4 genes.
The model file names no subsystems; reactions are grouped by the subsystem or pathway that their identifiers have in BiGG, VMH, KEGG or MetaCyc, so a group may be only a fragment of its pathway.

1. reticuline oxidase;(S)-reticuline oxidase (RETICULINE-OXIDASE-RXN), EC 1.21.3.3
   oxygen [cytoplasm] + (S)-reticuline [cytoplasm] + 1.51537e-05 prot_KAI7838946.1 [0] -> hydrogen peroxide [cytoplasm] + (S)-scoulerine [cytoplasm] + H+ [cytoplasm]
   Genes: KAI7835327.1

2. (S)-canadine N-methyltransferase (RXN-13806), EC 2.1.1.122
   S-adenosyl-L-methionine [cytoplasm] + (S)-canadine [cytoplasm] + 0.000452941 prot_KAI7835473.1 [0] -> S-adenosyl-L-homocysteine [cytoplasm] + (S)-N-methylcanadine [cytoplasm]
   Genes: KAI7836602.1

3. chelerythrine reductase_endoplasmicReticulum (RXN-15543), EC 1.3.1.107
   chelerythrine + NADH-P-OR-NOP -> dihydrochelerythrine + NAD-P-OR-NOP  (endoplasmicReticulum)
   Genes: KAI7844306.1 or KAI7845701.1

Genes: KAI7835327.1, KAI7836602.1, KAI7844306.1, KAI7845701.1